Organism: Effusibacillus lacus. Proteins placed by automatic annotation (unreviewed entries).

Sub-pathway: 2-amino-4-hydroxy-6-hydroxymethyl-7,8-dihydropteridine diphosphate from 7,8-dihydroneopterin triphosphate
Step 3 of 4: dihydroneopterin aldolase (EC 4.1.2.25). Genes: EFBL_0246 (A0A292YJS4)
  7,8-dihydroneopterin = 6-hydroxymethyl-7,8-dihydropterin + glycolaldehyde [RHEA:10540]
Step 4 of 4: 2-amino-4-hydroxy-6-hydroxymethyldihydropteridine diphosphokinase (EC 2.7.6.3). Genes: EFBL_0245 (A0A292YIQ3)
  6-hydroxymethyl-7,8-dihydropterin + ATP = (7,8-dihydropterin-6-yl)methyl diphosphate + AMP + H(+) [RHEA:11412]

Sub-pathway: 7,8-dihydrofolate from 2-amino-4-hydroxy-6-hydroxymethyl-7,8-dihydropteridine diphosphate and 4-aminobenzoate
Step 1 of 2: dihydropteroate synthase (EC 2.5.1.15). Genes: EFBL_0247 (A0A292YJG6)
  (7,8-dihydropterin-6-yl)methyl diphosphate + 4-aminobenzoate = 7,8-dihydropteroate + diphosphate [RHEA:19949]

Pathway: tetrahydrofolate biosynthesis (cofactor biosynthesis) in Effusibacillus lacus.
